A KEGG organism pathway
Organism: Paenibacillus hexagrammi (Prokaryotes > Bacteria > Bacilli > Paenibacillus)
Derived from the reference map by orthology, which does not show that the pathway is active here.
Only part of this genome's gene assignments is listed here.

[Reaction sequence 1]
Step 1: D-Fructose 6-phosphate => D-Glucosamine 6-phosphate. L-Glutamine + D-Fructose 6-phosphate <=> L-Glutamate + D-Glucosamine 6-phosphate (R00768, EC 2.6.1.16). Catalysed by glutamine---fructose-6-phosphate transaminase (isomerizing): glmS (L0M14_00205).
Step 2: D-Glucosamine 6-phosphate <=> alpha-D-Glucosamine 1-phosphate. alpha-D-Glucosamine 1-phosphate <=> D-Glucosamine 6-phosphate (R02060, EC 5.4.2.10). Catalysed by phosphoglucosamine mutase: glmM (L0M14_00200).
Step 3: alpha-D-Glucosamine 1-phosphate => N-Acetyl-alpha-D-glucosamine 1-phosphate. Acetyl-CoA + alpha-D-Glucosamine 1-phosphate <=> CoA + N-Acetyl-alpha-D-glucosamine 1-phosphate (R05332, EC 2.3.1.157). Catalysed by bifunctional UDP-N-acetylglucosamine pyrophosphorylase / glucosamine-1-phosphate N-acetyltransferase: glmU (L0M14_26835).
Step 4: N-Acetyl-alpha-D-glucosamine 1-phosphate => UDP-N-acetyl-alpha-D-glucosamine. UTP + N-Acetyl-alpha-D-glucosamine 1-phosphate <=> Diphosphate + UDP-N-acetyl-alpha-D-glucosamine (R00416, EC 2.7.7.23). Catalysed by bifunctional UDP-N-acetylglucosamine pyrophosphorylase / glucosamine-1-phosphate N-acetyltransferase: glmU.
Step 5: UDP-N-acetyl-alpha-D-glucosamine => UDP-N-acetyl-3-(1-carboxyvinyl)-D-glucosamine. Phosphoenolpyruvate + UDP-N-acetyl-alpha-D-glucosamine <=> UDP-N-acetyl-3-(1-carboxyvinyl)-D-glucosamine + Orthophosphate (R00660, EC 2.5.1.7). Catalysed by UDP-N-acetylglucosamine 1-carboxyvinyltransferase: murA (L0M14_08420), murA (L0M14_27655), L0M14_29900.
Step 6: UDP-N-acetyl-3-(1-carboxyvinyl)-D-glucosamine => UDP-N-acetylmuramate. UDP-N-acetylmuramate + NAD+ <=> UDP-N-acetyl-3-(1-carboxyvinyl)-D-glucosamine + NADH + H+ (R03191, EC 1.3.1.98). Catalysed by UDP-N-acetylmuramate dehydrogenase: murB (L0M14_08415). Alternatively: UDP-N-acetylmuramate + NADP+ <=> UDP-N-acetyl-3-(1-carboxyvinyl)-D-glucosamine + NADPH + H+ (R03192, EC 1.3.1.98). Catalysed by UDP-N-acetylmuramate dehydrogenase: murB.

[Reaction sequence 2]
Step 1: D-Fructose 6-phosphate <=> D-Mannose 6-phosphate. D-Mannose 6-phosphate <=> D-Fructose 6-phosphate (R00772, EC 5.3.1.8). Catalysed by mannose-6-phosphate isomerase: manA (L0M14_07315).
Step 2: D-Mannose 6-phosphate <=> D-Mannose 1-phosphate (R01818, EC 5.4.2.8). Catalysed by mannose-1-phosphate guanylyltransferase / phosphomannomutase: L0M14_04080.
Step 3: D-Mannose 1-phosphate <=> GDP-mannose. GTP + D-Mannose 1-phosphate <=> Diphosphate + GDP-mannose (R00885, EC 2.7.7.13). Catalysed by mannose-1-phosphate guanylyltransferase: L0M14_19155; mannose-1-phosphate guanylyltransferase: L0M14_20585; mannose-1-phosphate guanylyltransferase / phosphomannomutase: L0M14_04080.

[Reaction sequence 3]
Step 1: alpha-D-Galactose => alpha-D-Galactose 1-phosphate. ATP + alpha-D-Galactose <=> ADP + alpha-D-Galactose 1-phosphate (R01092, EC 2.7.1.6). Catalysed by galactokinase: L0M14_29400.
Step 2: alpha-D-Galactose 1-phosphate <=> UDP-alpha-D-galactose. UDP-glucose + alpha-D-Galactose 1-phosphate <=> D-Glucose 1-phosphate + UDP-alpha-D-galactose (R00955, EC 2.7.7.12). Catalysed by UDPglucose--hexose-1-phosphate uridylyltransferase: L0M14_29410.

[Reaction sequence 4]
Step 1: UDP-glucose => UDP-glucuronate. UDP-glucose + H2O + 2 NAD+ <=> UDP-glucuronate + 2 NADH + 2 H+ (R00286, EC 1.1.1.22). Catalysed by UDPglucose 6-dehydrogenase: L0M14_03705, L0M14_20565.
Step 2: UDP-glucuronate <=> UDP-D-galacturonate (R01385, EC 5.1.3.6). Catalysed by UDP-glucuronate 4-epimerase: L0M14_10790.

[Reaction sequence 5]
Step 1: UDP-glucose <=> UDP-alpha-D-galactose (R00291, EC 5.1.3.2). Catalysed by UDP-glucose 4-epimerase: galE (L0M14_05305), galE (L0M14_17200), galE (L0M14_29405).
Step 2: UDP-alpha-D-galactose <=> UDP-alpha-D-galactofuranose (R00505, EC 5.4.99.9). Catalysed by UDP-galactopyranose mutase: glf (L0M14_27320).

[Reaction sequence 6 (genes listed for only part of it)]
Step 1: alpha-D-Glucose => alpha-D-Glucose 6-phosphate. ATP + alpha-D-Glucose <=> ADP + alpha-D-Glucose 6-phosphate (R01786, EC 2.7.1.2). Catalysed by glucokinase: L0M14_06955, L0M14_07320, L0M14_26440.
Step 2: alpha-D-Glucose 6-phosphate <=> D-Glucose 1-phosphate. Reaction R00959.
Step 3: D-Glucose 1-phosphate <=> UDP-glucose. UTP + D-Glucose 1-phosphate <=> Diphosphate + UDP-glucose (R00289, EC 2.7.7.9). Catalysed by UTP--glucose-1-phosphate uridylyltransferase: galU (L0M14_03645), galU (L0M14_05205), galU (L0M14_20575).

[Further reactions]
- UDP-glucuronate => UDP-D-xylose. UDP-glucuronate <=> UDP-D-xylose + CO2 (R01384, EC 4.1.1.35). Catalysed by UDP-glucuronate decarboxylase: L0M14_20570.
- UDP-N-acetyl-alpha-D-glucosamine <=> UDP-N-acetyl-D-mannosamine (R00420, EC 5.1.3.14). Catalysed by UDP-N-acetylglucosamine 2-epimerase (non-hydrolysing): wecB (L0M14_12305), wecB (L0M14_27780).
- Chitin => N-Acetyl-D-glucosamine. Chitin + H2O <=> N-Acetyl-D-glucosamine + Chitin (R01206, EC 3.2.1.14). Catalysed by chitinase: L0M14_01175, L0M14_26110.
- N-Acetyl-D-glucosamine 6-phosphate => D-Glucosamine 6-phosphate. N-Acetyl-D-glucosamine 6-phosphate + H2O <=> D-Glucosamine 6-phosphate + Acetate (R02059, EC 3.5.1.25). Catalysed by N-acetylglucosamine-6-phosphate deacetylase: nagA (L0M14_05945).
- N-Acetyl-D-glucosamine => N-Acetyl-D-glucosamine 6-phosphate. Protein N(pi)-phospho-L-histidine + N-Acetyl-D-glucosamine <=> Protein histidine + N-Acetyl-D-glucosamine 6-phosphate (R05199, EC 2.7.1.193). Catalysed by N-acetylglucosamine PTS system EIICBA or EIICB component: L0M14_17425.
- Chitin => Chitobiose. Chitin + H2O <=> Chitobiose + Chitin (R02334, EC 3.2.1.14). Catalysed by chitinase: L0M14_01175, L0M14_26110.
- Chitobiose => N-Acetyl-D-glucosamine. Chitobiose + H2O <=> 2 N-Acetyl-D-glucosamine (R00022, EC 3.2.1.52). Catalysed by beta-N-acetylhexosaminidase: L0M14_04860, nagZ (L0M14_20605).
- alpha-D-Glucose 6-phosphate <=> beta-D-Fructose 6-phosphate (R02740, EC 5.3.1.9). Catalysed by glucose-6-phosphate isomerase: L0M14_03775.
- alpha-D-Glucose 6-phosphate <=> D-Fructose 6-phosphate (R13199, EC 5.3.1.9). Catalysed by glucose-6-phosphate isomerase: L0M14_03775.
- D-Glucose 1-phosphate <=> ADP-glucose. ATP + D-Glucose 1-phosphate <=> Diphosphate + ADP-glucose (R00948, EC 2.7.7.27). Catalysed by glucose-1-phosphate adenylyltransferase: glgD (L0M14_14075).
- D-Glucose 1-phosphate <=> CDP-glucose. CTP + D-Glucose 1-phosphate <=> Diphosphate + CDP-glucose (R00956, EC 2.7.7.33). Catalysed by glucose-1-phosphate cytidylyltransferase: rfbF (L0M14_10590).
- D-Glucose 1-phosphate => dTDP-glucose. dTTP + D-Glucose 1-phosphate <=> Diphosphate + dTDP-glucose (R02328, EC 2.7.7.24). Catalysed by glucose-1-phosphate thymidylyltransferase: L0M14_20440.
- 1,4-beta-D-Xylan => D-Xylose. D-Xylose + 1,4-beta-D-Xylan <=> 1,4-beta-D-Xylan + H2O (R01433, EC 3.2.1.37). Catalysed by xylan 1,4-beta-xylosidase: L0M14_16495, L0M14_18325; xylan 1,4-beta-xylosidase: L0M14_04915.
- UDP-L-arabinose <=> UDP-L-arabinofuranose (R09009, EC 5.4.99.9). Catalysed by UDP-galactopyranose mutase: glf.
- Arabinan => L-Arabinose. Arabinan + H2O <=> Arabinan + L-Arabinose (R01762, EC 3.2.1.55). Catalysed by alpha-L-arabinofuranosidase: L0M14_02740, L0M14_06550, L0M14_18390.
- GDP-mannose => GDP-D-mannuronate. GDP-mannose + H2O + 2 NAD+ <=> GDP-D-mannuronate + 2 NADH + 2 H+ (R00880, EC 1.1.1.132). Catalysed by GDP-mannose 6-dehydrogenase: L0M14_20510.
- D-Fructose => D-Fructose 6-phosphate. ATP + D-Fructose <=> ADP + D-Fructose 6-phosphate (R00760, EC 2.7.1.4). Catalysed by fructokinase: L0M14_01215, L0M14_05580, L0M14_22240.

Name of this pathway: Amino sugar and nucleotide sugar metabolism - Paenibacillus hexagrammi
KEGG pathway phex00520
Class: Metabolism > Glycan biosynthesis and metabolism

[Modules complete in this genome]
- UDP-Gal biosynthesis, Gal => UDP-Gal (M00554)
- UDP-GlcNAc biosynthesis, prokaryotes, Fru-6P => UDP-GlcNAc (M00909)
- UDP-MurNAc biosynthesis, Fru-6P => UDP-MurNAc (M00995)
- UDP-GlcA/GalA biosynthesis, UDP-Glc => UDP-GlcA => UDP-GalA (M00999)
- UDP-Galf biosynthesis, UDP-Glc => UDP-Galf (M01004)
- GDP-Man biosynthesis, Fru-6P => GDP-Man (M01000)
